AMP biosynthesis via salvage pathway in Bacillus fungorum

Class: Purine metabolism. Proteins placed by automatic annotation (unreviewed entries).

Sub-pathway: AMP from ADP
Step 1 of 1: adenylate kinase (EC 2.7.4.3). Genes: adk (CO726_23560, A0A2G6Q870)
  AMP + ATP = 2 ADP [RHEA:12973]

Sub-pathway: AMP from adenine
Step 1 of 1: adenine phosphoribosyltransferase (EC 2.4.2.7). Genes: apt (CO726_11640, A0A2G6QER7)
  AMP + diphosphate = 5-phospho-alpha-D-ribose 1-diphosphate + adenine [RHEA:16609]
